Amino acid metabolism > biosynthesis > shikimate family > tryptophan > phosphoribosyanthranilate isomerase
Oropetium thomaeum, MapMan bin assignment (PLAZA 5.0)

Identifier: 4.1.5.3.3
Parent bin: Amino acid metabolism > biosynthesis > shikimate family > tryptophan

Genes assigned to this bin (1):
- Ot_Chr2_g06741
